EMBL GEMs Pseudomonas guineae LMG 24016: Carbohydrates and related molecules
Organism: Pseudomonas guineae LMG 24016
4 reactions and 3 genes.
The model file names no subsystems; reactions are grouped by the subsystem or pathway that their identifiers have in BiGG, VMH, KEGG or MetaCyc, so a group may be only a fragment of its pathway.

reaction | equation | compartment | EC | gene rule | PMID
Aldehyde dehydrogenase  propanal  NAD | H2O + Nicotinamide adenine dinucleotide + Propanal => 2 H+ + Nicotinamide adenine dinucleotide - reduced + Propionate (n-C3:0) | cytosol | - | WP_090240864.1 | -
FORAMD | H2O + Formamide => Formate + Ammonium | cytosol | 3.5.1.49 | WP_090244568.1 | -
Glyoxalate carboligase | 2 Glyoxylate + H+ => CO2 + 2 Hydroxy 3 oxopropanoate | cytosol | 4.1.1.47 | - | -
2 hydroxy 3 oxopropionate reductase  NAD | (R)-Glycerate + Nicotinamide adenine dinucleotide <=> H+ + Nicotinamide adenine dinucleotide - reduced + 2 Hydroxy 3 oxopropanoate | cytosol | 1.1.1, 1.1.1.60 | WP_090242067.1 | -